Protein biosynthesis > organelle machinery > mitochondrial ribosome > large ribosomal subunit proteome > component mtRPL11
Sequoiadendron giganteum, MapMan bin assignment (PLAZA 5.0)

Identifier: 17.7.1.1.11
Parent bin: Protein biosynthesis > organelle machinery > mitochondrial ribosome > large ribosomal subunit proteome

Genes assigned to this bin (1):
- SEGI_26865
